Organism: Chlamydomonas reinhardtii
Source: MapMan bin assignment (PLAZA 5.0)

Genes assigned to this bin (1):
- CHLRE_02g087551v5 (uncharacterized protein)

MapMan bin: Vesicle trafficking > post-Golgi trafficking > vesicle tethering > GARP/EARP complexes > GARP-specific component VPS54
Identifier: 22.3.4.8.4
Parent bin: Vesicle trafficking > post-Golgi trafficking > vesicle tethering > GARP/EARP complexes
